Pathway: beta-Alanine metabolism - Paenibacillus ihbetae
KEGG pathway pib00410
Organism: Paenibacillus ihbetae (Prokaryotes > Bacteria > Bacilli > Paenibacillus)
Projected from a reference pathway through KEGG orthologs, so not all of it need apply to this organism.
Only part of this genome's gene assignments is listed here.
Class: Metabolism > Metabolism of other amino acids

Reactions:
  3-Oxopropanoate => Acetyl-CoA. 3-Oxopropanoate + CoA + NAD+ <=> Acetyl-CoA + CO2 + NADH + H+ (R00705, EC 1.2.1.18, 1.2.1.27). Catalysed by malonate-semialdehyde dehydrogenase (acetylating) / methylmalonate-semialdehyde dehydrogenase: BBD41_16885.
  3-Oxopropanoate => Acetyl-CoA. 3-Oxopropanoate + CoA + NADP+ <=> Acetyl-CoA + CO2 + NADPH + H+ (R00706, EC 1.2.1.18). Catalysed by malonate-semialdehyde dehydrogenase (acetylating) / methylmalonate-semialdehyde dehydrogenase: BBD41_16885.
  beta-Alanine => Pantothenate. ATP + (R)-Pantoate + beta-Alanine <=> AMP + Diphosphate + Pantothenate (R02473, EC 6.3.2.1). Catalysed by pantoate--beta-alanine ligase: BBD41_03905.
  L-Aspartate => beta-Alanine. L-Aspartate <=> beta-Alanine + CO2 (R00489, EC 4.1.1.11). Catalysed by aspartate 1-decarboxylase: BBD41_03900.
  3-Aminopropanal => beta-Alanine. 3-Aminopropanal + NAD+ + H2O <=> beta-Alanine + NADH + H+ (R00904, EC 1.2.1.3). Catalysed by aldehyde dehydrogenase (NAD+): BBD41_18980.
  4-Aminobutyraldehyde => 4-Aminobutanoate. 4-Aminobutyraldehyde + NAD+ + H2O <=> 4-Aminobutanoate + NADH + H+ (R02549, EC 1.2.1.3). Catalysed by aldehyde dehydrogenase (NAD+): BBD41_18980.
